Organism: Petunia axillaris
Source: MapMan bin assignment (PLAZA 5.0)

Factor (1):
Peaxi162Scf00546g00322

Factor (1):
Peaxi162Scf00299g00341

Factor (1):
Peaxi162Scf00395g00715

Factor (2):
Peaxi162Scf00041g00229, Peaxi162Scf00021g00088

Factor (1):
Peaxi162Scf00495g00011

Factor (1):
Peaxi162Scf00313g00048

Factor (1):
Peaxi162Scf00441g00213

Factor (1):
Peaxi162Scf00129g00106

MapMan bin: Photosynthesis > photophosphorylation > photosystem I > assembly and maintenance
Identifier: 1.1.4.3
Parent bin: Photosynthesis > photophosphorylation > photosystem I
Child terms with annotated genes: Photosynthesis > photophosphorylation > photosystem I > assembly and maintenance > assembly factor (HCF101) (1); Photosynthesis > photophosphorylation > photosystem I > assembly and maintenance > assembly factor (PPD1) (1); Photosynthesis > photophosphorylation > photosystem I > assembly and maintenance > assembly factor (YCF3) (1); Photosynthesis > photophosphorylation > photosystem I > assembly and maintenance > assembly factor (YCF4) (2); Photosynthesis > photophosphorylation > photosystem I > assembly and maintenance > assembly factor (PYG7) (1); Photosynthesis > photophosphorylation > photosystem I > assembly and maintenance > assembly factor (Y3IP1) (1); Photosynthesis > photophosphorylation > photosystem I > assembly and maintenance > assembly factor (PSA2) (1); Photosynthesis > photophosphorylation > photosystem I > assembly and maintenance > assembly factor (PSA3) (1)
